Peroxisome - Companilactobacillus crustorum
KEGG pathway lct04146
Organism: Companilactobacillus crustorum (Prokaryotes > Bacteria > Bacilli > Companilactobacillus)
Projected from a reference pathway through KEGG orthologs, so not all of it need apply to this organism.
Class: Cellular Processes > Transport and catabolism

Genes:
* BI355_1051: hypothetical protein [K00869; EC 2.7.1.36]
* BI355_1419: Catalase [K03781; EC 1.11.1.6]
